Arginine biosynthesis in Candidatus Nesciobacter abundans

Genome GCF_960610765.1 (Alphaproteobacteria); 1 of 12 orthologous groups present.

- ArgE, Acetylornithine deacetylase (COG0624; EC 3.5.1.16): Q5948_RS02505 (WP_148972176.1, 376 aa)
Not found in this genome: ArgA (COG1246), ArgJ (COG1364), ArgB (COG0548), ArgC (COG0002), ArgD (COG0160), ArgD (COG4992), CarA (COG0505), CarB (COG0458), ArgF (COG0078), ArgG (COG0137), ArgH (COG0165)
